A KEGG organism pathway
Organism: Campylobacter vulpis (Prokaryotes > Bacteria > Campylobacterota > Campylobacter)
The steps and any description are KEGG's general ones. This genome's genes are matched to them by orthology.
Only part of this genome's gene assignments is listed here.

Reactions:
  di-trans,poly-cis-Undecaprenyl diphosphate => di-trans,poly-cis-Undecaprenyl phosphate. di-trans,poly-cis-Undecaprenyl diphosphate + H2O <=> di-trans,poly-cis-Undecaprenyl phosphate + Orthophosphate (R05627, EC 3.6.1.27). Catalysed by undecaprenyl-diphosphatase: bacA (CVULP_1662).

The pathway described above: Teichoic acid biosynthesis - Campylobacter vulpis
KEGG pathway cvu00552
Class: Metabolism > Glycan biosynthesis and metabolism

Teichoic acids (TAs) are a class of cell surface glycopolymers found in the cell wall of Gram-positive bacteria. They are anionic polymers consisting of glycerol phosphate (GroP) or ribitol phosphate (RboP) repeat units linked by phosphodiester bonds. There are two types of teichoic acids: wall teichoic acid (WTA), which is attached to peptidoglycan by a disaccharide linkage unit, and lipoteichoic acid (LTA), which is attached to the plasma membrane by the Glc-DAG anchor. The repat units of both WTA and LTA may further be modified by glycosyl residues and/or D-alanine esters, generating structural variations.
